A KEGG organism pathway
Organism: Frigoriglobus tundricola (Prokaryotes > Bacteria > Planctomycetota > Frigoriglobus)
Derived from the reference map by orthology, which does not show that the pathway is active here.

[Reactions]
Homogentisate => 4-Maleylacetoacetate. Homogentisate + Oxygen <=> 4-Maleylacetoacetate (R02519, EC 1.13.11.5). Catalysed by homogentisate 1,2-dioxygenase: FTUN_0684.
4-Fumarylacetoacetate => Fumarate + Acetoacetate. Acetoacetate + Fumarate <=> 4-Fumarylacetoacetate + H2O (R01364, EC 3.7.1.2). Catalysed by fumarylacetoacetase: FTUN_7080.
Acrylic acid => Propenoyl-CoA. Acetyl-CoA + Acrylic acid <=> Acetate + Propenoyl-CoA (R05509, EC 2.8.3.12). Catalysed by glutaconate CoA-transferase, subunit A: FTUN_1762; glutaconate CoA-transferase, subunit B: FTUN_2080.
Acrylamide => Acrylic acid. Acrylic acid + Ammonia <=> Acrylamide + H2O (R05551, EC 3.5.1.4). Catalysed by amidase: FTUN_7735, FTUN_8399.
3-Vinylcatechol => 2-Hydroxy-6-oxoocta-2,4,7-trienoate. 3-Vinylcatechol + Oxygen <=> 2-Hydroxy-6-oxoocta-2,4,7-trienoate (R05404, EC 1.13.11.2). Catalysed by catechol 2,3-dioxygenase: FTUN_8721, FTUN_1657.
2-Phenylacetamide => Phenylacetic acid. 2-Phenylacetamide + H2O <=> Phenylacetic acid + Ammonia (R02540, EC 3.5.1.4). Catalysed by amidase: FTUN_7735, FTUN_8399.
Phenylacetonitrile => Phenylacetic acid. Phenylacetonitrile + 2 H2O <=> Phenylacetic acid + Ammonia (R07855, EC 3.5.5.1). Catalysed by nitrilase: FTUN_1659.

This pathway is Styrene degradation - Frigoriglobus tundricola.
KEGG pathway ftj00643
Class: Metabolism > Xenobiotics biodegradation and metabolism
